# Lypd3
Organism: Rattus norvegicus (translated from human by orthology)
Identifier: O55162
Protein name: Ly6/PLAUR domain-containing protein 3

Regulation collected from pathway and interaction resources:
1. A0A0G2JSI8 regulates transcription of Lypd3 [HTRIdb; PMID 20610535]
2. Binding partners, no direction known: A6HBA3 [HINT, HPRD; PMID 12477722, 12592373]